A KEGG organism pathway
Organism: Cannabis sativa (hemp) (Eukaryotes > Plants > Eudicots > Hemp family)
Derived from the reference map by orthology, which does not show that the pathway is active here.

## Reaction sequence 1
(1) D-Mannose => D-Mannose 6-phosphate. ATP + D-Mannose <=> ADP + D-Mannose 6-phosphate (R01326, EC 2.7.1.1). Catalysed by hexokinase: 115701945, 115705825, 115707547, 115720624.
(2) D-Mannose 6-phosphate <=> D-Mannose 1-phosphate (R01818, EC 5.4.2.8). Catalysed by phosphomannomutase: 115706546.
(3) D-Mannose 1-phosphate => GDP-mannose. GTP + D-Mannose 1-phosphate <=> Diphosphate + GDP-mannose (R00885, EC 2.7.7.13). Catalysed by mannose-1-phosphate guanylyltransferase: 115698098, 115704726, 115710270, 133030348.

## Reaction sequence 2
(1) GDP-mannose => GDP-4-dehydro-6-deoxy-D-mannose. GDP-mannose <=> GDP-4-dehydro-6-deoxy-D-mannose + H2O (R00888, EC 4.2.1.47). Catalysed by GDPmannose 4,6-dehydratase: 115722287.
(2) GDP-4-dehydro-6-deoxy-D-mannose => GDP-L-fucose. GDP-L-fucose + NADP+ <=> GDP-4-dehydro-6-deoxy-D-mannose + NADPH + H+ (R05692, EC 1.1.1.271). Catalysed by GDP-L-fucose synthase: 115725344.

## Further reactions
* D-Fructose 6-phosphate <=> D-Mannose 6-phosphate. D-Mannose 6-phosphate <=> D-Fructose 6-phosphate (R00772, EC 5.3.1.8). Catalysed by mannose-6-phosphate isomerase: 115722501.
* D-Fructose => D-Fructose 6-phosphate. ATP + D-Fructose <=> ADP + D-Fructose 6-phosphate (R00760, EC 2.7.1.1, 2.7.1.4). Catalysed by hexokinase: 115701945, 115705825, 115707547, 115720624; fructokinase: 115706706, 115716775, 115722911, 115723147.
* D-Fructose 6-phosphate => D-Fructose 1,6-bisphosphate. ATP + D-Fructose 6-phosphate <=> ADP + D-Fructose 1,6-bisphosphate (R00756, EC 2.7.1.11). Catalysed by 6-phosphofructokinase 1: 115697040, 115704579, 115704580, 115704582, 115704584, 115705137, 115705721, 115707250, 115707565, 115714214.
* D-Fructose 1,6-bisphosphate => D-Fructose 6-phosphate. D-Fructose 1,6-bisphosphate + H2O <=> D-Fructose 6-phosphate + Orthophosphate (R00762, EC 3.1.3.11). Catalysed by fructose-1,6-bisphosphatase I: 115698108, 115709358, 115723330, 133034670.
* D-Fructose 6-phosphate <=> D-Fructose 1,6-bisphosphate. Diphosphate + D-Fructose 6-phosphate <=> Orthophosphate + D-Fructose 1,6-bisphosphate (R00764, EC 2.7.1.90). Catalysed by diphosphate-dependent phosphofructokinase: 115707679, 115711637.
* D-Fructose 1,6-bisphosphate <=> D-Glyceraldehyde 3-phosphate. D-Fructose 1,6-bisphosphate <=> Glycerone phosphate + D-Glyceraldehyde 3-phosphate (R01068, EC 4.1.2.13). Catalysed by fructose-bisphosphate aldolase, class I: 115694676, 115709009, 115709010, 115712502, 115724972.
* D-Glyceraldehyde 3-phosphate <=> Glycerone phosphate (R01015, EC 5.3.1.1). Catalysed by triosephosphate isomerase (TIM): 115704378, 115706046, 133033090.
* beta-D-Fructose 2,6-bisphosphate => D-Fructose 6-phosphate. beta-D-Fructose 2,6-bisphosphate + H2O <=> D-Fructose 6-phosphate + Orthophosphate (R00763, EC 3.1.3.46). Catalysed by 6-phosphofructo-2-kinase / fructose-2,6-biphosphatase 3: 115718791.
* D-Fructose 1-phosphate <=> Glycerone phosphate + D-Glyceraldehyde (R02568, EC 4.1.2.13). Catalysed by fructose-bisphosphate aldolase, class I: 115694676, 115709009, 115709010, 115712502, 115724972.
* beta-D-Fructose 2,6-bisphosphate => beta-D-Fructose 6-phosphate. beta-D-Fructose 2,6-bisphosphate + H2O <=> beta-D-Fructose 6-phosphate + Orthophosphate (R02731, EC 3.1.3.46). Catalysed by 6-phosphofructo-2-kinase / fructose-2,6-biphosphatase 3: 115718791.
* 1,4-beta-D-Mannan => D-Mannose. 1,4-beta-D-Mannan + (n-1) H2O <=> n D-Mannose (R01332, EC 3.2.1.78). Catalysed by mannan endo-1,4-beta-mannosidase: 115701059, 115706578, 115707369, 115714108.
* ADP-mannose => D-Mannose 1-phosphate. ADP-mannose + H2O <=> AMP + D-Mannose 1-phosphate (R02677, EC 3.6.1.21). Catalysed by ADP-sugar diphosphatase: 115716402.
* D-Sorbitol <=> D-Fructose. D-Sorbitol + NAD+ <=> D-Fructose + NADH + H+ (R00875, EC 1.1.1.14). Catalysed by L-iditol 2-dehydrogenase: 115715938, 115716344.
* alpha-D-Glucose <=> D-Fructose (R00878, EC 5.3.1.5). Catalysed by xylose isomerase: 115725457.

The pathway described above: Fructose and mannose metabolism - Cannabis sativa (hemp)
KEGG pathway csav00051
Class: Metabolism > Carbohydrate metabolism

## Modules complete in this genome
* Ascorbate biosynthesis, plants, fructose-6P => ascorbate (M00114)
* GDP-L-Fuc biosynthesis, GDP-Man => GDP-L-Fuc (M01016)
* GDP-Man biosynthesis, Man => GDP-Man (M01015)
* GDP-Man biosynthesis, Fru-6P => GDP-Man (M01000)
